(R)-pantothenate biosynthesis in Cupriavidus cauae

Class: Cofactor biosynthesis. Proteins placed by automatic annotation (unreviewed entries).

Sub-pathway: (R)-pantoate from 3-methyl-2-oxobutanoate
Step 1 of 2: 3-methyl-2-oxobutanoate hydroxymethyltransferase (EC 2.1.2.11). Genes: panB (F1599_13255, A0A5M8AQK3)
  (6R)-5,10-methylene-5,6,7,8-tetrahydrofolate + 3-methyl-2-oxobutanoate + H2O = 2-dehydropantoate + (6S)-5,6,7,8-tetrahydrofolate [RHEA:11824]
Step 2 of 2: 2-dehydropantoate 2-reductase (EC 1.1.1.169). Genes: panE (F1599_20675, A0A5M8A9V1), F1599_05965 (A0A5M8B3U7)
  (R)-pantoate + NADP(+) = 2-dehydropantoate + NADPH + H(+) [RHEA:16233]

Sub-pathway: beta-alanine from L-aspartate
Step 1 of 1: aspartate 1-decarboxylase (EC 4.1.1.11). Genes: panD (F1599_13470, A0A5M8AQQ3)
  L-aspartate + H(+) = beta-alanine + CO2 [RHEA:19497]

Sub-pathway: (R)-pantothenate from (R)-pantoate and beta-alanine
Step 1 of 1: pantoate--beta-alanine ligase (AMP-forming) (EC 6.3.2.1). Genes: panC (F1599_21230, A0A5M8A623)
  (R)-pantoate + beta-alanine + ATP = (R)-pantothenate + AMP + diphosphate + H(+) [RHEA:10912]
